Riboflavin metabolism - Adlercreutzia hattorii
KEGG pathway ahat00740
Organism: Adlercreutzia hattorii (Prokaryotes > Bacteria > Actinomycetota > Adlercreutzia)
Projected from a reference pathway through KEGG orthologs, so not all of it need apply to this organism.
Class: Metabolism > Metabolism of cofactors and vitamins

## Riboflavin biosynthesis, plants and bacteria, GTP => riboflavin/FMN/FAD (module M00125, partly present)
1. GTP => 2,5-Diamino-6-(5-phospho-D-ribosylamino)pyrimidin-4(3H)-one. GTP + 4 H2O <=> Formate + 2,5-Diamino-6-(5-phospho-D-ribosylamino)pyrimidin-4(3H)-one + 2 Orthophosphate (R00425, EC 3.5.4.25). Catalysed by 3,4-dihydroxy 2-butanone 4-phosphate synthase / GTP cyclohydrolase II: ribA (ADCFC_08660), ADCFC_09870.
2. 2,5-Diamino-6-(5-phospho-D-ribosylamino)pyrimidin-4(3H)-one => 5-Amino-6-(5'-phosphoribosylamino)uracil. 2,5-Diamino-6-(5-phospho-D-ribosylamino)pyrimidin-4(3H)-one + H2O <=> 5-Amino-6-(5'-phosphoribosylamino)uracil + Ammonia (R03459, EC 3.5.4.26). Catalysed by diaminohydroxyphosphoribosylaminopyrimidine deaminase / 5-amino-6-(5-phosphoribosylamino)uracil reductase: ADCFC_09890.
3. 5-Amino-6-(5'-phosphoribosylamino)uracil => 5-Amino-6-(5'-phospho-D-ribitylamino)uracil. 5-Amino-6-(5'-phospho-D-ribitylamino)uracil + NADP+ <=> 5-Amino-6-(5'-phosphoribosylamino)uracil + NADPH + H+ (R03458, EC 1.1.1.193). Catalysed by diaminohydroxyphosphoribosylaminopyrimidine deaminase / 5-amino-6-(5-phosphoribosylamino)uracil reductase: ADCFC_09890.
4. 5-Amino-6-(5'-phospho-D-ribitylamino)uracil => 5-Amino-6-(1-D-ribitylamino)uracil. Reaction R07280. No gene is listed for this step.
5. New starting compound: D-Ribulose 5-phosphate => L-3,4-Dihydroxybutan-2-one 4-phosphate. D-Ribulose 5-phosphate <=> L-3,4-Dihydroxybutan-2-one 4-phosphate + Formate (R07281, EC 4.1.99.12). Catalysed by 3,4-dihydroxy 2-butanone 4-phosphate synthase / GTP cyclohydrolase II: ribA, ADCFC_09870.
6. 5-Amino-6-(1-D-ribitylamino)uracil + L-3,4-Dihydroxybutan-2-one 4-phosphate => 6,7-Dimethyl-8-(D-ribityl)lumazine. 5-Amino-6-(1-D-ribitylamino)uracil + L-3,4-Dihydroxybutan-2-one 4-phosphate <=> 6,7-Dimethyl-8-(D-ribityl)lumazine + 2 H2O + Orthophosphate (R04457, EC 2.5.1.78). Catalysed by 6,7-dimethyl-8-ribityllumazine synthase: ADCFC_09860.
7. 6,7-Dimethyl-8-(D-ribityl)lumazine => Riboflavin. 2 6,7-Dimethyl-8-(D-ribityl)lumazine <=> Riboflavin + 5-Amino-6-(1-D-ribitylamino)uracil (R00066, EC 2.5.1.9). Catalysed by riboflavin synthase: ADCFC_09880.
8. Riboflavin => FMN. ATP + Riboflavin <=> ADP + FMN (R00549, EC 2.7.1.26). Catalysed by riboflavin kinase / FMN adenylyltransferase: ADCFC_13750.
9. FMN => FAD. ATP + FMN <=> Diphosphate + FAD (R00161, EC 2.7.7.2). Catalysed by riboflavin kinase / FMN adenylyltransferase: ADCFC_13750.

## Further reactions
* Prenol => Dimethylallyl phosphate. Prenol + ATP <=> Dimethylallyl phosphate + ADP (R12897, EC 2.7.1.-). Catalysed by hydroxyethylthiazole kinase: thiM (ADCFC_19850).
